L-tryptophan biosynthesis in Sphingobacterium phlebotomi

Class: Amino-acid biosynthesis. Proteins placed by automatic annotation (unreviewed entries).

Sub-pathway: L-tryptophan from chorismate
Step 2 of 5: anthranilate phosphoribosyltransferase (EC 2.4.2.18). Genes: trpD (FXV77_02635, A0A5D4HF21)
  N-(5-phospho-beta-D-ribosyl)anthranilate + diphosphate = 5-phospho-alpha-D-ribose 1-diphosphate + anthranilate [RHEA:11768]
Step 3 of 5: phosphoribosylanthranilate isomerase (EC 5.3.1.24). Genes: trpF (FXV77_02630, A0A5D4HCA7)
  N-(5-phospho-beta-D-ribosyl)anthranilate = 1-(2-carboxyphenylamino)-1-deoxy-D-ribulose 5-phosphate [RHEA:21540]
Step 4 of 5: indole-3-glycerol-phosphate synthase (EC 4.1.1.48). Genes: trpC (FXV77_15395, A0A5D4H0K8)
  1-(2-carboxyphenylamino)-1-deoxy-D-ribulose 5-phosphate + H(+) = (1S,2R)-1-C-(indol-3-yl)glycerol 3-phosphate + CO2 + H2O [RHEA:23476]
Step 5 of 5: tryptophan synthase (EC 4.2.1.20). Genes: trpA (FXV77_02620, A0A5D4HCV8), trpB (FXV77_02625, A0A5D4HDH3)
  (1S,2R)-1-C-(indol-3-yl)glycerol 3-phosphate + L-serine = D-glyceraldehyde 3-phosphate + L-tryptophan + H2O [RHEA:10532]
